UMP biosynthesis via de novo pathway in Merismopedia glauca CCAP 1448/3

Class: Pyrimidine metabolism. Proteins placed by automatic annotation (unreviewed entries).

Sub-pathway: (S)-dihydroorotate from bicarbonate
Step 1 of 3: carbamoyl-phosphate synthase (glutamine-hydrolyzing) (EC 6.3.5.5); glutaminase (EC 3.5.1.2). Genes: carA (C7B64_10170, A0A2T1C4P7)
  hydrogencarbonate + L-glutamine + 2 ATP + H2O = carbamoyl phosphate + L-glutamate + 2 ADP + phosphate + 2 H(+) [RHEA:18633]
  L-glutamine + H2O = L-glutamate + NH4(+) [RHEA:15889]
Step 1 of 3: carbamoyl-phosphate synthase (glutamine-hydrolyzing) (EC 6.3.5.5); carbamoyl-phosphate synthase (ammonia) (EC 6.3.4.16). Genes: carB (C7B64_18385, A0A2T1BZH1)
  hydrogencarbonate + L-glutamine + 2 ATP + H2O = carbamoyl phosphate + L-glutamate + 2 ADP + phosphate + 2 H(+) [RHEA:18633]
  hydrogencarbonate + NH4(+) + 2 ATP = carbamoyl phosphate + 2 ADP + phosphate + 2 H(+) [RHEA:18029]
Step 2 of 3: aspartate carbamoyltransferase (EC 2.1.3.2). Genes: pyrB (C7B64_02430, A0A2T1C984)
  carbamoyl phosphate + L-aspartate = N-carbamoyl-L-aspartate + phosphate + H(+) [RHEA:20013]

Sub-pathway: orotate from (S)-dihydroorotate (quinone route)
Step 1 of 1: dihydroorotate dehydrogenase (quinone) (EC 1.3.5.2). Genes: pyrD (C7B64_08770, A0A2T1C4Y7)
  (S)-dihydroorotate + a quinone = orotate + a quinol [RHEA:30187]

Sub-pathway: UMP from orotate
Step 1 of 2: orotate phosphoribosyltransferase (EC 2.4.2.10). Genes: pyrE (C7B64_00945, A0A2T1CA35)
  orotidine 5'-phosphate + diphosphate = orotate + 5-phospho-alpha-D-ribose 1-diphosphate [RHEA:10380]
Step 2 of 2: orotidine-5'-phosphate decarboxylase (EC 4.1.1.23). Genes: pyrF (C7B64_22065, A0A2T1BXR7)
  orotidine 5'-phosphate + H(+) = UMP + CO2 [RHEA:11596]
Step 2 of 2: orotidine-5'-phosphate decarboxylase (EC 4.1.1.23); orotate phosphoribosyltransferase (EC 2.4.2.10). Genes: pyrE (C7B64_23605, A0A2T1BWQ9)
  orotidine 5'-phosphate + H(+) = UMP + CO2 [RHEA:11596]
  orotidine 5'-phosphate + diphosphate = orotate + 5-phospho-alpha-D-ribose 1-diphosphate [RHEA:10380]

Not placed at a step:
Other members. Genes: C7B64_11680 (A0A2T1C398)
